Various types of N-glycan biosynthesis - Acanthamoeba castellanii
KEGG pathway acan00513
Organism: Acanthamoeba castellanii (Eukaryotes > Protists > Amoebozoa > Acanthamoeba)
Derived from the reference map by orthology, which does not show that the pathway is active here.
Class: Metabolism > Glycan biosynthesis and metabolism

Reactions:
* (Glc)3 (GlcNAc)2 (Man)9 (PP-Dol)1 + Protein asparagine => Dolichyl diphosphate + (Glc)3 (GlcNAc)2 (Man)9 (Asn)1. Protein asparagine + G00008 <=> Dolichyl diphosphate + G00009 (R05976, EC 2.4.99.18). Catalysed by dolichyl-diphosphooligosaccharide---protein glycosyltransferase subunit 4: ACA1_188520; dolichyl-diphosphooligosaccharide---protein glycosyltransferase: ACA1_169070; dolichyl-diphosphooligosaccharide---protein glycosyltransferase subunit 2 (ribophorin II): ACA1_265460; dolichyl-diphosphooligosaccharide---protein glycosyltransferase subunit DAD1/OST2: ACA1_153660; dolichyl-diphosphooligosaccharide---protein glycosyltransferase subunit MAGT1/TUSC3: ACA1_396940; oligosaccharyltransferase complex subunit OSTC: ACA1_295360; transmembrane protein 258: ACA1_192040.
* (GlcNAc)2 (Man)8 (Asn)1 => (GlcNAc)2 (Man)5 (Asn)1. G10694 + 3 H2O <=> G00012 + 3 D-Mannose (R12479, EC 3.2.1.113). Catalysed by mannosyl-oligosaccharide alpha-1,2-mannosidase: ACA1_111550, ACA1_275660.
* (GlcNAc)2 (Man)5 (Asn)1 => (GlcNAc)3 (Man)5 (Asn)1. UDP-N-acetyl-D-glucosamine + G00012 <=> UDP + G00013 (R05983, EC 2.4.1.101). Catalysed by alpha-1,3-mannosyl-glycoprotein beta-1,2-N-acetylglucosaminyltransferase: ACA1_041910.
* (GlcNAc)3 (Man)5 (Asn)1 => (GlcNAc)3 (Man)3 (Asn)1. G00013 + 2 H2O <=> G00014 + 2 alpha-D-Mannose (R05984, EC 3.2.1.114). Catalysed by alpha-mannosidase II: ACA1_068820.
* UDP-N-acetyl-D-glucosamine + N-Acetyl-D-glucosaminyldiphosphodolichol <=> UDP + N,N'-Chitobiosyldiphosphodolichol (R05970, EC 2.4.1.141). Catalysed by beta-1,4-N-acetylglucosaminyltransferase: ACA1_298840; beta-1,4-N-acetylglucosaminyltransferase: ACA1_081440.
* GDP-D-mannose + N,N'-Chitobiosyldiphosphodolichol <=> GDP + G00003 (R05972, EC 2.4.1.142). Catalysed by beta-1,4-mannosyltransferase: ACA1_270180.
* GDP-D-mannose + G00003 <=> GDP + G00004 (R05973, EC 2.4.1.132). Catalysed by alpha-1,3/alpha-1,6-mannosyltransferase: ACA1_360020.
* G00005 + GDP-D-mannose <=> G10526 + GDP (R06127, EC 2.4.1.131). Catalysed by alpha-1,2-mannosyltransferase: ACA1_191520.
* G10526 + GDP-D-mannose <=> G00006 + GDP (R06128, EC 2.4.1.131). Catalysed by alpha-1,2-mannosyltransferase: ACA1_191520.
* GDP-D-mannose + G00004 <=> GDP + G00005 (R06238, EC 2.4.1.257). Catalysed by alpha-1,3/alpha-1,6-mannosyltransferase: ACA1_360020.
* Dolichyl phosphate D-mannose + G00006 <=> Dolichyl phosphate + G10595 (R06258, EC 2.4.1.258). Catalysed by alpha-1,3-mannosyltransferase: ACA1_023390.
* Dolichyl phosphate D-mannose + G10597 <=> Dolichyl phosphate + G00007 (R06261, EC 2.4.1.261). Catalysed by alpha-1,2-mannosyltransferase: ACA1_069350.

Interactions and regulation (reference wiring, genes placed by orthology):
* Key: -> activation, -| inhibition, => induced expression, =| repressed expression, --- binding, -+- dissociation, ..> indirect effect, -/- lost interaction, ... state change.
* ACA1_111550 [MAN1A_C]/ACA1_275660 [MAN1A_C] is linked to ACA1_041910 [MGAT1] (relation type not given)
* ACA1_041910 [MGAT1] is linked to ACA1_068820 [MAN2] (relation type not given)

Other genes on the map:
* ACA1_318090: glycosyl hydrolase family 20, catalytic domain containing protein [K12373; EC 3.2.1.52]
* ACA1_360350: glycosyl hydrolase family 20, catalytic domain containing protein [K12373; EC 3.2.1.52]
